Organism: Cucumis sativus L.
Source: MapMan bin assignment (PLAZA 5.0)

Genes assigned to this bin (1):
- CsaV3_6G052930

MapMan bin: RNA biosynthesis > RNA polymerase II-dependent transcription > transcription co-activation > SAGA complex > HAT histone acetyltransferase module > component GCN5/ADA4
Identifier: 15.3.4.3.1.1
Parent bin: RNA biosynthesis > RNA polymerase II-dependent transcription > transcription co-activation > SAGA complex > HAT histone acetyltransferase module
